Organism: Cucumis sativus
Source: MapMan bin assignment (MapMan store resource 536)

Genes assigned to this bin (1):
- csav3_5g008920

MapMan bin: Protein modification > targeting peptide maturation > endomembrane system > SPC endoplasmic signal peptidase complex > component SPCs2
Identifier: 18.11.1.1.3
Parent bin: Protein modification > targeting peptide maturation > endomembrane system > SPC endoplasmic signal peptidase complex
